Organism: Haloplanus aerogenes JCM 16430, genome GCF_003856835.1 (Euryarchaeota); 3 of 9 orthologous groups of one pathway present.

- UbiA, 4-hydroxybenzoate polyprenyltransferase (COG0382; EC 2.5.1.39): DU502_RS13075 (WP_121920401.1, 280 aa), DU502_RS14290 (WP_199722703.1, 302 aa)
- UbiH, 2-polyprenyl-6-methoxyphenol hydroxylase (COG0654; EC 1.14.13.240): DU502_RS16170 (WP_199722783.1, 451 aa)
- AarF, Probable protein kinase of UbiI (COG0661): DU502_RS15350 (WP_121921624.1, 558 aa)
Not found in this genome: UbiC (COG3161), UbiD (COG0043), UbiX (COG0163), UbiG (COG2227), COQ7 (COG2941), COQ4 (COG5031)

Pathway or system: Ubiquinone biosynthesis.
